Organism: Westerdykella ornata. Proteins placed by automatic annotation (unreviewed entries).

Sub-pathway: 5-aminolevulinate from glycine
Step 1 of 1: 5-aminolevulinate synthase (EC 2.3.1.37). Genes: EI97DRAFT_435744 (A0A6A6JC82)
  succinyl-CoA + glycine + H(+) = 5-aminolevulinate + CO2 + CoA [RHEA:12921]

Sub-pathway: coproporphyrinogen-III from 5-aminolevulinate
Step 1 of 4: porphobilinogen synthase (EC 4.2.1.24). Genes: EI97DRAFT_385138 (A0A6A6J821)
  2 5-aminolevulinate = porphobilinogen + 2 H2O + H(+) [RHEA:24064]
Step 2 of 4: hydroxymethylbilane synthase (EC 2.5.1.61). Genes: EI97DRAFT_447189 (A0A6A6JY38)
  4 porphobilinogen + H2O = hydroxymethylbilane + 4 NH4(+) [RHEA:13185]
Step 4 of 4: uroporphyrinogen decarboxylase (EC 4.1.1.37). Genes: EI97DRAFT_429331 (A0A6A6JXD1)
  uroporphyrinogen III + 4 H(+) = coproporphyrinogen III + 4 CO2 [RHEA:19865]
  uroporphyrinogen I + 4 H(+) = coproporphyrinogen I + 4 CO2 [RHEA:31239]

Sub-pathway: protoporphyrin-IX from protoporphyrinogen-IX
Step 1 of 1: protoporphyrinogen oxidase (EC 1.3.3.4). Genes: EI97DRAFT_426770 (A0A6A6J755)
  protoporphyrinogen IX + 3 O2 = protoporphyrin IX + 3 H2O2 [RHEA:25576]

Not placed at a step:
Other members. Genes: EI97DRAFT_382621 (A0A6A6JFI8), EI97DRAFT_439445 (A0A6A6JX84)

Pathway: protoporphyrin-IX biosynthesis (porphyrin-containing compound metabolism) in Westerdykella ornata.
